Protein lipoylation via endogenous pathway in Thermodesulfobium narugense DSM 14796

Class: Protein modification. Proteins placed by automatic annotation (unreviewed entries).

Sub-pathway: protein N(6)-(lipoyl)lysine from octanoyl-[acyl-carrier-protein]
Step 2 of 2: lipoyl synthase (EC 2.8.1.8). Genes: lipA (Thena_1147, M1E7S7)
  [[Fe-S] cluster scaffold protein carrying a second [4Fe-4S](2+) cluster] + N(6)-octanoyl-L-lysyl-[protein] + 2 oxidized [2Fe-2S]-[ferredoxin] + 2 S-adenosyl-L-methionine + 4 H(+) = [[Fe-S] cluster scaffold protein] + N(6)-[(R)-dihydrolipoyl]-L-lysyl-[protein] + 4 Fe(3+) + 2 hydrogen sulfide + 2 5'-deoxyadenosine + 2 L-methionine + 2 reduced [2Fe-2S]-[ferredoxin] [RHEA:16585]
